Selenocysteinyl-tRNA(Sec) biosynthesis in Taphrina deformans PYCC 5710

Class: Aminoacyl-tRNA biosynthesis. Proteins placed by automatic annotation (unreviewed entries).

Other members. Genes: TAPDE_001867 (R4X8M0)
